One subsystem of Psteckii (Penicillium-GEMs), a genome-scale metabolic model of Penicillium steckii: 22 reactions.
The model file names no subsystems; reactions are grouped by the subsystem or pathway that their identifiers have in BiGG, VMH, KEGG or MetaCyc, so a group may be only a fragment of its pathway.

reaction | equation | compartment | EC | gene rule | PMID
water diffusion mitochondrion | Water mitochondrion [CCO-MIT-LUM] <-> H2O [CCO-CYTOSOL] | several | - | - | -
fumarate mitochondrial permease | fumarate [CCO-MIT-LUM] <-> fumarate [CCO-CYTOSOL] | several | - | - | -
dihydrofolate mitochondrial permease | dihydrofolate mitochondrion [CCO-MIT-LUM] <-> 7,8-dihydrofolate monoglutamate [CCO-CYTOSOL] | several | - | - | -
boundary export CO2 | CO2 [CCO-CYTOSOL] <-> CARBON-DIOXIDE_CCO-EXTRACELLULAR no name [CCO-EXTRACELLULAR] | several | - | - | -
boundary export 2oxybutenoate | 2-OXOBUT-3-ENANOATE_CCO-EXTRACELLULAR no name [CCO-EXTRACELLULAR] -> 2-OXOBUT-3-ENANOATE_CCO-BOUNDARY no name [CCO-BOUNDARY] | several | - | - | -
boundary export water | H2O [CCO-EXTRACELLULAR] -> water boundary [CCO-BOUNDARY] | several | - | - | -
boundary sulfur | sulfur boundary [CCO-BOUNDARY] <-> sulfur extracellular [CCO-EXTRACELLULAR] | several | - | - | -
import of sulfur | sulfur extracellular [CCO-EXTRACELLULAR] <-> S0 [CCO-CYTOSOL] | several | - | - | -
import Pimelate | pimelate boundary [CCO-CYTOSOL] <-> pimelate boundary [CCO-EXTRACELLULAR] | several | - | - | -
boundary Pi | phosphate boundary [CCO-BOUNDARY] <-> Pi_CCO-EXTRACELLULAR no name [CCO-EXTRACELLULAR] | several | - | - | -
import of phosphate | Pi_CCO-EXTRACELLULAR no name [CCO-EXTRACELLULAR] <-> phosphate [CCO-CYTOSOL] | several | - | - | -
boundary Fe2+ | Iron 2 boundary [CCO-BOUNDARY] <-> Iron 2 extracellular [CCO-EXTRACELLULAR] | several | - | - | -
import of Fe2+ | Iron 2 extracellular [CCO-EXTRACELLULAR] <-> Fe2+ [CCO-CYTOSOL] | several | - | - | -
boundary glucose | glucose boundary [CCO-BOUNDARY] -> alpha-D-glucopyranose [CCO-EXTRACELLULAR] | several | - | - | -
import of oxygen | oxygen [CCO-EXTRACELLULAR] <-> oxygen [CCO-CYTOSOL] | several | - | - | -
boundary oxygen | oxygen boundary [CCO-BOUNDARY] -> oxygen [CCO-EXTRACELLULAR] | several | - | - | -
boundary phosphate | phosphate boundary [CCO-BOUNDARY] <-> phosphate extracellular [CCO-EXTRACELLULAR] | several | - | - | - Closed in the default model.
creation of sulfate | sulfate boundary [CCO-BOUNDARY] <-> sulfate [CCO-EXTRACELLULAR] | several | - | - | -
creation of NH3 | NH3 boundary [CCO-BOUNDARY] <-> ammonia [CCO-EXTRACELLULAR] | several | - | - | -
creation of thiamine | thiamine boundary [CCO-BOUNDARY] <-> thiamine [CCO-EXTRACELLULAR] | several | - | - | -
growth | biomass [CCO-CYTOSOL] -> biomass extracellular [CCO-EXTRACELLULAR] | several | - | - | -
Boundary reactions, CCO-BOUNDARY, both ways: pimelate boundary.

Subsystem: Transport, plasma membrane